Solute transport > carrier-mediated transport > DMT superfamily > NST-TPT group > nucleotide sugar transporter (UUAT)
Avicennia marina, MapMan bin assignment (PLAZA 5.0)

Identifier: 24.2.1.1.11
Parent bin: Solute transport > carrier-mediated transport > DMT superfamily > NST-TPT group

Genes assigned to this bin (8):
MSTRG.13797, MSTRG.19842, MSTRG.233, MSTRG.26132, MSTRG.27353, MSTRG.6411, MSTRG.8306, MSTRG.8977
